Sulfur metabolism - Microbacterium terricola
KEGG pathway mtec00920
Organism: Microbacterium terricola (Prokaryotes > Bacteria > Actinomycetota > Microbacterium)
Projected from a reference pathway through KEGG orthologs, so not all of it need apply to this organism.
Only part of this genome's gene assignments is listed here.
Class: Metabolism > Energy metabolism

[Cysteine biosynthesis, serine => cysteine (module M00021, complete in this genome)]
Step 1: L-Serine => O-Acetyl-L-serine. L-Serine + Acetyl-CoA <=> O-Acetyl-L-serine + CoA (R00586, EC 2.3.1.30). Catalysed by serine O-acetyltransferase: cysE (OAU46_10540).
Step 2: O-Acetyl-L-serine + Hydrogen sulfide => L-Cysteine. O-Acetyl-L-serine + Hydrogen sulfide <=> L-Cysteine + Acetate (R00897, EC 2.5.1.47). Catalysed by cysteine synthase: cysK (OAU46_10535).

[Assimilatory sulfate reduction, sulfate => H2S (module M00176, partly present)]
Step 1: Sulfate <=> Adenylyl sulfate. ATP + Sulfate <=> Diphosphate + Adenylyl sulfate (R00529, EC 2.7.7.4). Catalysed by sulfate adenylyltransferase subunit 1: OAU46_00090; sulfate adenylyltransferase subunit 2: cysD (OAU46_00095).
Step 2: Adenylyl sulfate => 3'-Phosphoadenylyl sulfate. Reaction R00509.
Step 3: 3'-Phosphoadenylyl sulfate => Sulfite. Thioredoxin + 3'-Phosphoadenylyl sulfate <=> Thioredoxin disulfide + Sulfite + Adenosine 3',5'-bisphosphate (R02021, EC 1.8.4.8). Catalysed by phosphoadenosine phosphosulfate reductase: OAU46_00100.
Step 4: Sulfite <=> Hydrogen sulfide. Hydrogen sulfide + 3 NADP+ + 3 H2O <=> Sulfite + 3 NADPH + 3 H+ (R00858, EC 1.8.1.2). Catalysed by sulfite reductase (NADPH) flavoprotein alpha-component: OAU46_07005. Alternatively: Hydrogen sulfide + 6 Oxidized ferredoxin + 3 H2O <=> Sulfite + 6 Reduced ferredoxin + 6 H+ (R00859, EC 1.8.7.1). Catalysed by sulfite reductase (ferredoxin): OAU46_00105.

[Further reactions]
* O-Succinyl-L-homoserine + Hydrogen sulfide => Succinate + L-Homocysteine. O-Succinyl-L-homoserine + Hydrogen sulfide <=> L-Homocysteine + Succinate (R01288, EC 2.5.1.48). Catalysed by cystathionine gamma-synthase: OAU46_02050.
* Thiosulfate => Sulfite. Thiosulfate + Cyanide ion <=> Sulfite + Thiocyanate (R01931, EC 2.8.1.1). Catalysed by thiosulfate/3-mercaptopyruvate sulfurtransferase: OAU46_02035, OAU46_05300, OAU46_08100.
* L-Homoserine => O-Succinyl-L-homoserine. Succinyl-CoA + L-Homoserine <=> CoA + O-Succinyl-L-homoserine (R01777, EC 2.3.1.46). Catalysed by homoserine O-acetyltransferase/O-succinyltransferase: OAU46_10765.
* Alkanesulfonate => Sulfite. Alkanesulfonate + Reduced FMN + Oxygen <=> Aldehyde + FMN + Sulfite + H2O (R07210, EC 1.14.14.5). Catalysed by FMN reductase: OAU46_02040, OAU46_10120; alkanesulfonate monooxygenase: OAU46_11460.
* Methanesulfonic acid => Sulfite. Methanesulfonic acid + Reduced FMN + Oxygen <=> FMN + Sulfite + H2O + Formaldehyde (R10206, EC 1.14.14.34, 1.14.14.5). Catalysed by FMN reductase: OAU46_02040, OAU46_10120; alkanesulfonate monooxygenase: OAU46_11460.

[Other genes on the map]
* OAU46_00085: ABC transporter substrate-binding protein [K15553]
* OAU46_00075: ABC transporter permease [K15554]
* OAU46_00080: ABC transporter ATP-binding protein [K15555; EC 7.6.2.14]

[Modules complete in this genome]
* Cysteine biosynthesis, serine => cysteine (M00021)
